Cobalamine/B12 biosynthesis in uncultured Gellertiella

Genome GCF_963457605.1 (Alphaproteobacteria); 19 of 24 orthologous groups present.

- CysG, Uroporphyrinogen-III C-methyltransferase (COG0007; EC 2.1.1.107): R2K59_RS03095 (WP_316654605.1, 280 aa), R2K59_RS04335 (WP_316655044.1, 478 aa)
  uroporphyrinogen III + 2 S-adenosyl-L-methionine = precorrin-2 + 2 S-adenosyl-L-homocysteine + H(+)
- CobF, Precorrin-2 methylase (COG2243; EC 2.1.1.130): R2K59_RS06625 (WP_316655755.1, 254 aa), R2K59_RS06640 (WP_316655758.1, 257 aa)
  precorrin-2 + S-adenosyl-L-methionine = precorrin-3A + S-adenosyl-L-homocysteine + H(+)
- CobJ, Precorrin-3B methylase (COG1010; EC 2.1.1.131): R2K59_RS06620 (WP_316655754.1, 254 aa)
  precorrin-3B + S-adenosyl-L-methionine = precorrin-4 + S-adenosyl-L-homocysteine + 3 H(+)
- CobM, Precorrin-4 methylase (COG2875; EC 2.1.1.133;EC 2.1.1.271): R2K59_RS06605 (WP_316655751.1, 254 aa)
  precorrin-4 + S-adenosyl-L-methionine = precorrin-5 + S-adenosyl-L-homocysteine; Co-precorrin-4 + S-adenosyl-L-methionine = Co-precorrin-5A + S-adenosyl-L-homocysteine + H(+)
- CobK, Precorrin-6x reductase (COG2099; EC 1.3.1.54): R2K59_RS06615 (WP_316655753.1, 256 aa)
  precorrin-6B + NADP(+) = precorrin-6A + NADPH + 2 H(+)
- CobL, Precorrin-6B methylase 1 (COG2241; EC 2.1.1.132): R2K59_RS06610 (WP_316655752.1, 411 aa)
  precorrin-6B + 2 S-adenosyl-L-methionine = precorrin-8X + 2 S-adenosyl-L-homocysteine + CO2 + 3 H(+)
- CobL, Precorrin-6B methylase 2 (COG2242; EC 2.1.1.132): R2K59_RS06610 (WP_316655752.1, 411 aa)
  precorrin-6B + 2 S-adenosyl-L-methionine = precorrin-8X + 2 S-adenosyl-L-homocysteine + CO2 + 3 H(+)
- CobH, Precorrin-8X methylmutase CbiC/CobH (COG2082; EC 5.4.99.61): R2K59_RS06630 (WP_316655756.1, 210 aa)
  precorrin-8X + 3 H(+) = hydrogenobyrinate
- CobB, Cobyrinic acid a,c-diamide synthase (COG1797; EC 6.3.5.9;EC6.3.5.11): R2K59_RS03090 (WP_316654603.1, 439 aa)
  hydrogenobyrinate + 2 L-glutamine + 2 ATP + 2 H2O = hydrogenobyrinate a,c-diamide + 2 L-glutamate + 2 ADP + 2 phosphate + 2 H(+); cob(II)yrinate + 2 L-glutamine + 2 ATP + 2 H2O = cob(II)yrinate a,c diamide + 2 L-glutamate + 2 ADP + 2 phosphate + 2 H(+)
- CobN, Cobalamin biosynthesis protein CobN, Mg-chelatase (COG1429; EC 6.6.1.2): R2K59_RS03140 (WP_316654617.1, 1286 aa)
  hydrogenobyrinate a,c-diamide + Co(2+) + ATP + H2O = cob(II)yrinate a,c diamide + ADP + phosphate + 5 H(+)
- CobT2, Cobalamin biosynthesis cobaltochelatase CobT subunit (COG4547; EC 6.6.1.2): R2K59_RS08760 (WP_316656532.1, 632 aa)
  hydrogenobyrinate a,c-diamide + Co(2+) + ATP + H2O = cob(II)yrinate a,c diamide + ADP + phosphate + 5 H(+)
- BtuR, ATP:corrinoid adenosyltransferase (COG2109; EC 2.5.1.17): R2K59_RS03135 (WP_316656923.1, 203 aa)
  (1) 2 cob(II)alamin + reduced [electron-transfer flavoprotein] + 2 ATP = 2 adenosylcob(III)alamin + 2 triphosphate + oxidized [electron-transfer flavoprotein] + 3 H(+). (2) 2 cob(II)yrinate a,c diamide + reduced [electron-transfer flavoprotein] + 2 ATP = 2 adenosylcob(III)yrinate a,c-diamide + 2 triphosphate + oxidized [electron-transfer flavoprotein] + 3 H(+)
- PduO, Cob(II)alamin adenosyltransferase (COG2096; EC 2.5.1.17): R2K59_RS08630 (WP_316656483.1, 194 aa)
  (1) 2 cob(II)alamin + reduced [electron-transfer flavoprotein] + 2 ATP = 2 adenosylcob(III)alamin + 2 triphosphate + oxidized [electron-transfer flavoprotein] + 3 H(+). (2) 2 cob(II)yrinate a,c diamide + reduced [electron-transfer flavoprotein] + 2 ATP = 2 adenosylcob(III)yrinate a,c-diamide + 2 triphosphate + oxidized [electron-transfer flavoprotein] + 3 H(+)
- CobQ, Cobyric acid synthase (COG1492; EC 6.3.5.10): R2K59_RS03165 (WP_316656924.1, 481 aa)
  adenosylcob(III)yrinate a,c-diamide + 4 L-glutamine + 4 ATP + 4 H2O = adenosylcob(III)yrate + 4 L-glutamate + 4 ADP + 4 phosphate + 4 H(+)
- CbiB, Cobalamin biosynthesis protein CobD/CbiB (COG1270; EC 6.3.1.10): R2K59_RS03080 (WP_316654598.1, 326 aa)
  (1) (R)-1-aminopropan-2-yl phosphate + adenosylcob(III)yrate + ATP = adenosylcob(III)inamide phosphate + ADP + phosphate + H(+). (2) (R)-1-aminopropan-2-ol + adenosylcob(III)yrate + ATP = adenosylcob(III)inamide + ADP + phosphate + H(+)
- CobU, Adenosyl cobinamide kinase/adenosyl cobinamide phosphate guanylyltransferase (COG2087; EC 2.7.7.62;EC 2.7.1.156): R2K59_RS03150 (WP_316654619.1, 174 aa)
  adenosylcob(III)inamide phosphate + GTP + H(+) = adenosylcob(III)inamide-GDP + diphosphate; (1) adenosylcob(III)inamide + GTP = adenosylcob(III)inamide phosphate + GDP + H(+). (2) adenosylcob(III)inamide + ATP = adenosylcob(III)inamide phosphate + ADP + H(+)
- CobS, Cobalamin synthase CobS (adenosylcobinamide-GDP ribazoletransferase) (COG0368; EC 2.7.8.26): R2K59_RS02770 (WP_316654487.1, 263 aa)
  (1) alpha-ribazole + adenosylcob(III)inamide-GDP = adenosylcob(III)alamin + GMP + H(+). (2) alpha-ribazole 5'-phosphate + adenosylcob(III)inamide-GDP = adenosylcob(III)alamin 5'-phosphate + GMP + H(+)
- CbiG, Cobalt-precorrin 5A hydrolase (COG2073; EC 3.7.1.12): R2K59_RS03110 (WP_316654611.1, 126 aa)
  Co-precorrin-5A + H2O = Co-precorrin-5B + acetaldehyde + H(+)
- CobT, NaMN:DMB phosphoribosyltransferase (COG2038; EC 2.4.2.21): R2K59_RS02765 (WP_316654485.1, 338 aa)
  5,6-dimethylbenzimidazole + nicotinate beta-D-ribonucleotide = alpha-ribazole 5'-phosphate + nicotinate + H(+)
Not found in this genome: CobY (COG2266), CbiK (COG4822), SirB (COG2138), CbiD (COG1903), CbiZ (COG1865)
